16S rRNA modification in Spongiibacter IMCC21906

Genome GCF_001010805.1 (Gammaproteobacteria); 12 of 16 orthologous groups present.

- RsmA, 16S rRNA A1518 and A1519 N6-dimethyltransferase RsmA/KsgA/DIM1 (COG0030; EC 2.1.1.182): IMCC21906_RS07450 (WP_047011643.1, 260 aa)
- RsmB, 16S rRNA C967 or C1407 C5-methylase, RsmB/RsmF family (COG0144; EC 2.1.1.176): IMCC21906_RS02150 (WP_047010787.1, 434 aa)
- RsmC, 16S rRNA G1207 or 23S rRNA G1835 methylase RsmC/RlmG (COG2813; EC 2.1.1.172;EC 2.1.1.174): IMCC21906_RS10445 (WP_047012118.1, 380 aa), IMCC21906_RS15910 (WP_052763591.1, 341 aa)
- RsmD, 16S rRNA G966 N2-methylase RsmD (COG0742; EC 2.1.1.171): IMCC21906_RS00655 (WP_047010544.1, 196 aa)
- RsmE, 16S rRNA U1498 N3-methylase RsmE (COG1385; EC 2.1.1.193): IMCC21906_RS01135 (WP_047010627.1, 243 aa), IMCC21906_RS08260 (WP_047011769.1, 244 aa)
- RsmG, 16S rRNA G527 N7-methylase RsmG (COG0357; EC 2.1.1.170): IMCC21906_RS02050 (WP_047010771.1, 214 aa)
- RmsH, 16S rRNA C1402 N4-methylase RsmH (COG0275; EC 2.1.1.199): IMCC21906_RS05935 (WP_047011398.1, 310 aa)
- RsmI, 16S rRNA C1402 (ribose-2'-O) methylase RsmI (COG0313; EC 2.1.1.198): IMCC21906_RS05925 (WP_052763613.1, 260 aa)
- RimM, 16S rRNA maturation factor RimM (COG0806): IMCC21906_RS09190 (WP_047011919.1, 178 aa)
- RsuA, 16S rRNA U516 or 23S rRNA U2605 pseudouridylate synthase RsuA (COG1187; EC 5.4.99.19): IMCC21906_RS08575 (WP_047011823.1, 235 aa), IMCC21906_RS09845 (WP_082117437.1, 215 aa), IMCC21906_RS11095 (WP_047012221.1, 268 aa), IMCC21906_RS15915 (WP_255353600.1, 240 aa)
- YbeY, 16S rRNA maturation RNase YbeY (COG0319): IMCC21906_RS15640 (WP_047012938.1, 166 aa)
- RlmE, 16S rRNA U1369 methylase RlmE/FtsJ (COG0293): IMCC21906_RS15425 (WP_047012906.1, 207 aa)
Not found in this genome: IMP4 (COG2136), Nop10 (COG2260), Tsr3 (COG2042), GAR1 (COG3277)
